Target: TSFM
Organism: Homo sapiens
Evidence: text mining, prediction, high-throughput screens or automatic expansion of pathway diagrams; not curated as such by hand
Identifier: P43897
Protein name: Elongation factor Ts, mitochondrial

Text-mined or predicted regulation:
SPI1 (Transcription factor PU.1) induces transcription of TSFM [ExTRI; PMID 9010239]
Transcription factors without a cited paper, each regulates transcription of TSFM: BRF2 [ReMap, DoRothEA confidence D]; CEBPA, ETS1, FOS, FOXA1, FOXP1, GATA2, STAT1, TFAP2C [PAZAR, DoRothEA confidence D]; TP53 [ARACNe-GTEx, PAZAR, DoRothEA confidence D]